D-alanine biosynthesis in Pseudoalteromonas caenipelagi

Class: Amino-acid biosynthesis. Proteins placed by automatic annotation (unreviewed entries).

Sub-pathway: D-alanine from L-alanine
Step 1 of 1: alanine racemase (EC 5.1.1.1). Genes: alr (HG263_21930, A0A849VL59)
  L-alanine = D-alanine [RHEA:20249]
